Organism: Mus musculus (translated from human by orthology)
Evidence: text mining, prediction, high-throughput screens or automatic expansion of pathway diagrams; not curated as such by hand

Text-mined or predicted regulation:
Transcription factors without a cited paper, each regulates transcription of [this gene product]: Ctcf, E2f1, E2f4, Foxp1, Gata2, Gata3, Hnf4a, Tal1, Tfap2c [PAZAR, DoRothEA confidence D]; Ets1 [HOCOMOCO, PAZAR, DoRothEA confidence C]

Target: Exoc5
Identifier: Q3TPX4
Protein name: Exocyst complex component 5